One subsystem of AGORA2 Acidobacterium capsulatum ATCC 51196, a genome-scale metabolic model of Acidobacterium capsulatum ATCC 51196, version 2.01: 10 reactions and 7 genes.

- D-ribulose 5-phosphate(2-) => 3,4-dihydroxy-2-butanone 4-phosphate + Formate + proton in the cytosol. 3,4-Dihydroxy-2-butanone-4-phosphate synthase (EC 4.1.99.12), encoded by (ACP_RS02055 or ACP_RS03655) and (ACP_RS03655 or ACP_RS02055).
- 4-(1-D-Ribitylamino)-5-aminouracil + 3,4-dihydroxy-2-butanone 4-phosphate => 6,7-Dimethyl-8-(1-D-ribityl)lumazine + 2 Water + hydrogenphosphate in the cytosol. riboflavin synthase (EC 2.5.1.9), encoded by ACP_RS11090.
- 2 6,7-Dimethyl-8-(1-D-ribityl)lumazine => 4-(1-D-Ribitylamino)-5-aminouracil + Riboflavin in the cytosol. riboflavin synthase (EC 2.5.1.9), encoded by ACP_RS16325.
- ATP + Riboflavin => ADP + FMN + proton in the cytosol. Riboflavin Kinase (EC 2.7.1.26), encoded by ACP_RS16015 and ACP_RS16015.
- ATP + FMN + proton => Flavin adenine dinucleotide oxidized + Diphosphate in the cytosol. FMN Adenylyltransferase (EC 2.7.7.2), encoded by ACP_RS16015 and ACP_RS16015.
- GTP + 3 Water => 2,5-Diamino-6-hydroxy-4-(5-phosphoribosylamino)-pyrimidine + Formate + 2 proton + Diphosphate in the cytosol. GTP cyclohydrolase II (EC 3.5.4.25), encoded by ACP_RS03655 or ACP_RS02055.
- 2,5-Diamino-6-hydroxy-4-(5-phosphoribosylamino)-pyrimidine + Water + proton => 5-Amino-6-(5-phosphoribosylamino)uracil + Ammonium in the cytosol. diaminohydroxyphosphoribosylaminopyrimidine deaminase (EC 3.5.4.26), encoded by ACP_RS16320 and ACP_RS16320.
- 5-Amino-6-(5-phosphoribosylamino)uracil + proton + Nicotinamide adenine dinucleotide phosphate - reduced => 5-Amino-6-(5-phosphoribitylamino)uracil + Nicotinamide adenine dinucleotide phosphate in the cytosol. 5-amino-6-(5-phosphoribosylamino)uracil reductase (EC 1.1.1.193), encoded by ACP_RS16320.
- 5-Amino-6-(5-phosphoribitylamino)uracil + Water => 4-(1-D-Ribitylamino)-5-aminouracil + hydrogenphosphate in the cytosol. pyrimidine phosphatase (EC 3.1.3.-), no gene assigned.
- ATP + GTP => AMP + Guanosine 3-diphosphate 5-triphosphate + proton in the cytosol. GTP diphosphokinase (EC 2.7.6.5), encoded by ACP_RS13745.

Subsystem: Vitamin B2 metabolism